Organism: Rugamonas rivuli. Proteins placed by automatic annotation (unreviewed entries).

Member: ethanolamine ammonia-lyase (EC 4.3.1.7). Genes: eutC (GEV01_25545, A0A843SPW1), eutB (GEV01_25540, A0A843SRR7)
  ethanolamine = acetaldehyde + NH4(+) [RHEA:15313]

Pathway: ethanolamine degradation (amine and polyamine degradation) in Rugamonas rivuli.
